Pathway: Type I diabetes mellitus - Tupaia chinensis (Chinese tree shrew)
KEGG pathway tup04940
Organism: Tupaia chinensis (Chinese tree shrew) (Eukaryotes > Animals > Mammals > Scandentia)
Genes are placed on KEGG's reference pathway by orthology. The organism may not use every step.
Class: Human Diseases > Endocrine and metabolic disease

Type I diabetes mellitus is a disease that results from autoimmune destruction of the insulin-producing beta-cells. Certain beta-cell proteins act as autoantigens after being processed by antigen-presenting cell (APC), such as macrophages and dendritic cells, and presented in a complex with MHC-II molecules on the surface of the APC. Then immunogenic signals from APC activate CD4+ T cells, predominantly of the Th1 subset. Antigen-activated Th1 cells produce IL-2 and IFNgamma. They activate macrophages and cytotoxic CD8+ T cells, and these effector cells may kill islet beta-cells by one or both of two types of mechanisms: (1) direct interactions of antigen-specific cytotoxic T cells with a beta-cell autoantigen-MHC-I complex on the beta-cell, and (2) non-specific inflammatory mediators, such as free radicals/oxidants and cytokines (IL-1, TNFalpha, TNFbeta, IFNgamma). Type I diabetes is a polygenic disease. One of the principle determining genetic factors in diabetes incidence is the inheritance of mutant MHC-II alleles. Another plausible candidate gene is the insulin gene.

Interactions and regulation (reference wiring, genes placed by orthology)
  CD80/CD86 activates CD28.
  102495272 [MHC2] group (102495272 [MHC2], 102493748 [MHC2], 102467860 [MHC2], 102503204 [MHC2], 102470813 [MHC2], 102486572 [MHC2], 102482073 [MHC2], 102480238 [MHC2], 102480676 [MHC2], 102485720 [MHC2], 102482486 [MHC2], Tube-DRB, 102486164 [MHC2], 102496148 [MHC2], 102477711 [MHC2], 102469865 [MHC2], 102498495 [MHC2], 102493443 [MHC2], 102501696 [MHC2], 102472115 [MHC2], 102471268 [MHC2], 102472997 [MHC2]) activates 102468690 [TRAV] group (102468690 [TRAV], 102498024 [TRAV], 102478258 [TRAV], 102481630 [TRBV], 102483735 [TRBV], 102485402 [TRBV], 102486266 [TRBV]).
  102477414 [MHC1] group (102477414 [MHC1], 102497506 [MHC1], 102494250 [MHC1], 102490572 [MHC1], 102474781 [MHC1], 102502643 [MHC1], 102501374 [MHC1], 102496941 [MHC1], 102473125 [MHC1], 102482093 [MHC1], 102490323 [MHC1], 102490747 [MHC1]) activates 102468690 [TRAV] group.
  FASLG activates FAS.

Genes
  INS (102481191): insulin [K04526]
  GAD2 (102479335): glutamate decarboxylase 2 [K01580; EC 4.1.1.15]
  GAD1 (102473880): glutamate decarboxylase 1 [K01580; EC 4.1.1.15]
  PTPRN2 (102486109): protein tyrosine phosphatase, receptor type N2 [K07817; EC 3.1.3.48]
  PTPRN (102494789): protein tyrosine phosphatase, receptor type N [K07817; EC 3.1.3.48]
  CPE (102501876): carboxypeptidase E [K01294; EC 3.4.17.10]
  HSPD1 (102469441): heat shock protein family D (Hsp60) member 1 [K04077; EC 5.6.1.7]
  ICA1 (102475821): islet cell autoantigen 1 [K19863]
  102495272: MHC class II antigen [K06752]
  102493748: MHC class II antigen [K06752]
  102467860: MHC class II antigen [K06752]
  102503204: MHC class II antigen [K06752]
  102470813: MHC class II antigen [K06752]
  102486572: MHC class II antigen [K06752]
  102482073: MHC class II antigen [K06752]
  102480238: MHC class II antigen [K06752]
  102480676: MHC class II antigen [K06752]
  102485720: MHC class II antigen [K06752]
  102482486: MHC class II antigen [K06752]
  Tube-DRB (102479840): H-2 class II histocompatibility antigen, E-S beta chain-like [K06752]
  102486164: MHC class II antigen [K06752]
  102496148: MHC class II antigen [K06752]
  102477711: MHC class II antigen [K06752]
  102469865: MHC class II antigen [K06752]
  102498495: MHC class II antigen [K06752]
  102493443: MHC class II antigen [K06752]
  102501696: MHC class II antigen [K06752]
  102472115: MHC class II antigen [K06752]
  102471268: MHC class II antigen [K06752]
  102472997: MHC class II antigen [K06752]
  CD80 (102479721): CD80 molecule [K05412]
  CD86 (102478707): CD86 molecule [K05413]
  CD28 (102483105): CD28 molecule [K06470]
  IL12A (102493627): interleukin 12A [K05406]
  IL12B (102499876): interleukin 12B [K05425]
  IL2 (102478615): interleukin 2 [K05429]
  IFNG (102470542): interferon gamma [K04687]
  102477414: MHC class I antigen [K06751]
  102497506: MHC class I antigen [K06751]
  102494250: MHC class I antigen [K06751]
  102490572: MHC class I antigen [K06751]
  102474781: MHC class I antigen [K06751]
  102502643: MHC class I antigen [K06751]
  102501374: MHC class I antigen [K06751]
  102496941: MHC class I antigen [K06751]
  102473125: MHC class I antigen [K06751]
  102482093: MHC class I antigen [K06751]
  102490323: MHC class I antigen [K06751]
  102490747: MHC class I antigen [K06751]
  102468690: T cell receptor alpha chain V region [K10784]
  102498024: T cell receptor alpha chain V region [K10784]
  102478258: T cell receptor alpha chain V region [K10784]
  102481630: T-cell receptor beta chain V region [K10785]
  102483735: T-cell receptor beta chain V region [K10785]
  102485402: T-cell receptor beta chain V region [K10785]
  102486266: T-cell receptor beta chain V region [K10785]
  FASLG (102502878): Fas ligand [K04389]
  FAS (102476587): Fas cell surface death receptor [K04390]
  PRF1 (102501462): perforin 1 [K07818]
  102492779: transmembrane protease serine 9 [K01353; EC 3.4.21.79]
  102473071: duodenase-1 [K01353; EC 3.4.21.79]
  102491528: mast cell protease 3 [K01353; EC 3.4.21.79]
  102472210: mast cell protease 3 [K01353; EC 3.4.21.79]
  LTA (102497568): lymphotoxin alpha [K05468]
  TNF (102497973): tumor necrosis factor [K03156]
  IL1A (102475560): interleukin 1 alpha [K04383]
  IL1B (102475138): interleukin 1 beta [K04519]

Compounds on the reference map, across all species
Hydrogen peroxide; Nitric oxide; Superoxide

Related pathways
  Apoptosis; T cell receptor signaling pathway
